EMBL GEMs Dictyoglomus thermophilum H 6 12 H 6 12 ATCC 35947: Purine and Pyrimidine Biosynthesis
Organism: Dictyoglomus thermophilum H 6 12 H 6 12 ATCC 35947
23 reactions and 22 genes.
The model file names no subsystems; reactions are grouped by the subsystem or pathway that their identifiers have in BiGG, VMH, KEGG or MetaCyc, so a group may be only a fragment of its pathway.

1. Adenylosuccinate synthase (ADSS), EC 6.3.4.4
   L-Aspartate + GTP + IMP → N6-(1,2-Dicarboxyethyl)-AMP + GDP + 2 H+ + Phosphate  (cytosol)
   Genes: WP_012547048.1

2. Adenylsuccinate lyase (ADSL1r), EC 4.3.2.2
   N6-(1,2-Dicarboxyethyl)-AMP ⇌ AMP + Fumarate  (cytosol)
   Genes: WP_012548700.1

3. Adenylosuccinate lyase (ADSL2r), EC 4.3.2.2
   (S)-2-[5-Amino-1-(5-phospho-D-ribosyl)imidazole-4-carboxamido]succinate ⇌ 5-Amino-1-(5-Phospho-D-ribosyl)imidazole-4-carboxamide + Fumarate  (cytosol)
   Genes: WP_012548700.1

4. Phosphoribosylaminoimidazolecarboxamide formyltransferase (AICART), EC 2.1.2.3
   10-Formyltetrahydrofolate + 5-Amino-1-(5-Phospho-D-ribosyl)imidazole-4-carboxamide ⇌ 5-Formamido-1-(5-phospho-D-ribosyl)imidazole-4-carboxamide + 5,6,7,8-Tetrahydrofolate  (cytosol)
   Genes: WP_012547078.1

5. IMP cyclohydrolase (IMPC), EC 3.5.4.10
   H2O + IMP ⇌ 5-Formamido-1-(5-phospho-D-ribosyl)imidazole-4-carboxamide  (cytosol)
   Genes: WP_012547078.1

6. Phosphoribosylglycinamide formyltransferase (GARFT), EC 2.1.2.2
   10-Formyltetrahydrofolate + N1-(5-Phospho-D-ribosyl)glycinamide ⇌ N2-Formyl-N1-(5-phospho-D-ribosyl)glycinamide + H+ + 5,6,7,8-Tetrahydrofolate  (cytosol)
   Genes: WP_012548286.1

7. Phosphoribosylformylglycinamidine synthase (PRFGS), EC 6.3.5.3
   ATP + N2-Formyl-N1-(5-phospho-D-ribosyl)glycinamide + L-Glutamine + H2O → ADP + 2-(Formamido)-N1-(5-phospho-D-ribosyl)acetamidine + L-Glutamate + H+ + Phosphate  (cytosol)
   Genes: WP_012547310.1 or WP_012548456.1 or (WP_012547310.1 and WP_012548165.1 and WP_012548456.1)

8. Phosphoribosylaminoimidazole synthase (PRAIS), EC 6.3.3.1
   ATP + 2-(Formamido)-N1-(5-phospho-D-ribosyl)acetamidine → ADP + 5-amino-1-(5-phospho-D-ribosyl)imidazole + 2 H+ + Phosphate  (cytosol)
   Genes: WP_012547159.1 or WP_012547475.1

9. Phosphoribosylaminoimidazole carboxylase (AIRC2), EC 6.3.4.18
   5-amino-1-(5-phospho-D-ribosyl)imidazole + ATP + Bicarbonate → 5-phosphoribosyl-5-carboxyaminoimidazole + ADP + H+ + Phosphate  (cytosol)
   Genes: WP_012548123.1

10. Phosphoribosylaminoimidazole carboxylase (mutase rxn) (AIRC3), EC 5.4.99.18
   5-amino-1-(5-phospho-D-ribosyl)imidazole-4-carboxylate ⇌ 5-phosphoribosyl-5-carboxyaminoimidazole  (cytosol)
   Genes: WP_012548123.1

11. Aspartate carbamoyltransferase (ASPCT), EC 2.1.3.2
   L-Aspartate + Carbamoyl phosphate → N-Carbamoyl-L-aspartate + H+ + Phosphate  (cytosol)
   Genes: WP_012547696.1

12. Dihydroorotase (DHORTS), EC 3.5.2.3
   (S)-Dihydroorotate + H2O ⇌ N-Carbamoyl-L-aspartate + H+  (cytosol)
   Genes: WP_012548254.1

13. CTP synthase (glutamine) (CTPS2), EC 6.3.4.2
   ATP + L-Glutamine + H2O + UTP → ADP + CTP + L-Glutamate + 2 H+ + Phosphate  (cytosol)
   Genes: WP_012547271.1

14. Dihydroorotic acid (menaquinone-8) (DHORD5)
   (S)-Dihydroorotate + Menaquinone 8 → Menaquinol 8 + Orotate  (cytosol)
   Genes: WP_012546897.1 and WP_012547957.1

15. Orotate phosphoribosyltransferase (ORPT), EC 2.4.2.10
   Orotidine 5'-phosphate + Diphosphate ⇌ Orotate + 5-Phospho-alpha-D-ribose 1-diphosphate  (cytosol)
   Genes: WP_012548416.1

16. Glutamine phosphoribosyldiphosphate amidotransferase (GLUPRT), EC 2.4.2.14
   L-Glutamine + H2O + 5-Phospho-alpha-D-ribose 1-diphosphate → L-Glutamate + Diphosphate + 5-Phospho-beta-D-ribosylamine  (cytosol)
   Genes: WP_012548168.1

17. Phosphoribosylglycinamide synthase (PRAGSr), EC 6.3.4.13
   ATP + Glycine + 5-Phospho-beta-D-ribosylamine ⇌ ADP + N1-(5-Phospho-D-ribosyl)glycinamide + H+ + Phosphate  (cytosol)
   Genes: WP_012547070.1 or WP_012547159.1

18. Dihydoorotic acid dehydrogenase  irreversible (DHORDi), EC 1.3.99.11
   (S)-Dihydroorotate + O2 → Hydrogen peroxide + Orotate  (cytosol)
   Genes: WP_012546897.1 and WP_012547957.1

19. IMP dehydrogenase (IMPD), EC 1.1.1.205
   H2O + IMP + NAD+ → H+ + NADH + Xanthosine 5'-phosphate  (cytosol)
   Genes: WP_012548198.1

20. GMP synthase (GMPS), EC 6.3.5.2
   ATP + Ammonium + Xanthosine 5'-phosphate → AMP + GMP + 2 H+ + Diphosphate  (cytosol)
   Genes: WP_012548379.1

21. GMP synthase (GMPS2), EC 6.3.5.2
   ATP + L-Glutamine + H2O + Xanthosine 5'-phosphate → AMP + L-Glutamate + GMP + 2 H+ + Diphosphate  (cytosol)
   Genes: WP_012548379.1

22. Orotidine-5'-phosphate decarboxylase (OMPDC), EC 4.1.1.23
   H+ + Orotidine 5'-phosphate → CO2 + UMP  (cytosol)
   Genes: WP_012547010.1

23. Phosphoribosylaminoimidazolesuccinocarboxamide synthase (PRASCSi), EC 6.3.2.6
   5-amino-1-(5-phospho-D-ribosyl)imidazole-4-carboxylate + L-Aspartate + ATP → (S)-2-[5-Amino-1-(5-phospho-D-ribosyl)imidazole-4-carboxamido]succinate + ADP + H+ + Phosphate  (cytosol)
   Genes: WP_012547203.1

Genes: WP_012548700.1, WP_012547048.1, WP_012547078.1, WP_012548123.1, WP_012547696.1, WP_012547271.1, WP_012546897.1, WP_012547957.1, WP_012548254.1, WP_012548286.1, WP_012548168.1, WP_012548379.1, WP_012548198.1, WP_012547010.1, WP_012548416.1, WP_012547070.1, WP_012547159.1, WP_012547475.1, WP_012547203.1, WP_012547310.1, WP_012548456.1, WP_012548165.1